MapMan bin: DNA damage response > homologous recombination repair (HR) > single-strand annealing (SSA) pathway > protein factor (XRCC2)
Species: Fragaria vesca
Database: MapMan bin assignment (PLAZA 5.0)
Identifier: 14.3.8.3
Parent bin: DNA damage response > homologous recombination repair (HR) > single-strand annealing (SSA) pathway

Genes assigned to this bin (1):
- FvH4_4g36590
